Glycerolipid metabolism - Candidatus Borrelia tachyglossi Bc-F10-1268
KEGG pathway btac00561
Organism: Candidatus Borrelia tachyglossi Bc-F10-1268
Projected from a reference pathway through KEGG orthologs, so not all of it need apply to this organism.
Only part of this genome's gene assignments is listed here.
Class: Metabolism > Lipid metabolism

Reactions:
- Glycerol => sn-Glycerol 3-phosphate. ATP + Glycerol <=> ADP + sn-Glycerol 3-phosphate (R00847, EC 2.7.1.30). Catalysed by glycerol kinase: glpK (CR532_01240).
